D-gluconate degradation in Molothrus ater

Class: Carbohydrate acid metabolism. Proteins placed by automatic annotation (unreviewed entries).

Member: gluconokinase (EC 2.7.1.12). Genes: Idnk (MOLATE_R01080, A0A7L3VZ80)
  D-gluconate + ATP = 6-phospho-D-gluconate + ADP + H(+) [RHEA:19433]
